L-methionine biosynthesis via salvage pathway in Geobacter pickeringii

Class: Amino-acid biosynthesis. Proteins placed by automatic annotation (unreviewed entries).

Sub-pathway: S-methyl-5-thio-alpha-D-ribose 1-phosphate from S-methyl-5'-thioadenosine (phosphorylase route)
Step 1 of 1: S-methyl-5'-thioadenosine phosphorylase (EC 2.4.2.28). Genes: mtnP (GPICK_11110, A0A0B5BII0)
  S-methyl-5'-thioadenosine + phosphate = 5-(methylsulfanyl)-alpha-D-ribose 1-phosphate + adenine [RHEA:11852]

Sub-pathway: L-methionine from S-methyl-5-thio-alpha-D-ribose 1-phosphate
Step 1 of 6: S-methyl-5-thioribose-1-phosphate isomerase (EC 5.3.1.23). Genes: mtnA (GPICK_00360, A0A0B5BD64)
  5-(methylsulfanyl)-alpha-D-ribose 1-phosphate = 5-(methylsulfanyl)-D-ribulose 1-phosphate [RHEA:19989]
